# MDP0000322479 targets

Organism: Malus domestica
Source: PlantRegMap
Method: promoter scan with the factor's binding motif, no further support

Genes with the motif in their promoter (1951):
MDP0000922555, MDP0000217046, MDP0000204120, MDP0000122493, MDP0000261265, MDP0000647595, MDP0000325800, MDP0000135731, MDP0000635624, MDP0000237134, MDP0000186590, MDP0000334635, MDP0000713910, MDP0000533624, MDP0000257330, MDP0000248494, MDP0000809218, MDP0000620990, MDP0000259977, MDP0000125300, MDP0000702081, MDP0000691718, MDP0000297448, MDP0000293128, MDP0000248261,
MDP0000206276, MDP0000246436, MDP0000258604, MDP0000555329, MDP0000158250, MDP0000121615, MDP0000190016, MDP0000266531, MDP0000409273, MDP0000601325, MDP0000311929, MDP0000521630, MDP0000237793, MDP0000277992, MDP0000171374, MDP0000310247, MDP0000513045, MDP0000775949, MDP0000243502, MDP0000127498, MDP0000359032, MDP0000656663, MDP0000139487, MDP0000548511, MDP0000195966,
MDP0000138841, MDP0000125016, MDP0000283992, MDP0000173418, MDP0000869389, MDP0000161397, MDP0000251669, MDP0000806186, MDP0000191727, MDP0000237580, MDP0000362044, MDP0000868372, MDP0000191585, MDP0000186402, MDP0000480994, MDP0000227067, MDP0000552080, MDP0000738543, MDP0000627305, MDP0000512885, MDP0000223686, MDP0000062148, MDP0000147700, MDP0000153869, MDP0000220242,
MDP0000895639, MDP0000170433, MDP0000291148, MDP0000895344, MDP0000800299, MDP0000441695, MDP0000136104, MDP0000655615, MDP0000336521, MDP0000203278, MDP0000174282, MDP0000231843, MDP0000308925, MDP0000213572, MDP0000186517, MDP0000314512, MDP0000228257, MDP0000680806, MDP0000153157, MDP0000187655, MDP0000144271, MDP0000417929, MDP0000174161, MDP0000297929, MDP0000223122,
MDP0000184424, MDP0000184420, MDP0000126530, MDP0000132639, MDP0000194894, MDP0000141807, MDP0000288808, MDP0000184159, MDP0000192282, MDP0000845743, MDP0000244117, MDP0000314333, MDP0000039653, MDP0000639101, MDP0000277883, MDP0000818946, MDP0000671934, MDP0000124204, MDP0000398831, MDP0000205540, MDP0000319557, MDP0000542521, MDP0000148170, MDP0000152232, MDP0000293898,
MDP0000854250, MDP0000141691, MDP0000242926, MDP0000176324, MDP0000241347, MDP0000056935, MDP0000626215, MDP0000939898, MDP0000313716, MDP0000189721, MDP0000142107, MDP0000025413, MDP0000293164, MDP0000268406, MDP0000146017, MDP0000467552, MDP0000322173, MDP0000388529, MDP0000916479, MDP0000169444, MDP0000159667, MDP0000845591, MDP0000295965, MDP0000130254, MDP0000154697,
MDP0000321285, MDP0000124927, MDP0000148722, MDP0000172964, MDP0000704997, MDP0000274714, MDP0000256669, MDP0000514539, MDP0000174571, MDP0000286646, MDP0000307973, MDP0000203069, MDP0000138900, MDP0000138762, MDP0000325411, MDP0000332650, MDP0000753946, MDP0000123573, MDP0000273752, MDP0000270083, MDP0000238940, MDP0000253995, MDP0000283596, MDP0000479140, MDP0000304627,
MDP0000218313, MDP0000691650, MDP0000217633, MDP0000168575, MDP0000883227, MDP0000037777, MDP0000142174, MDP0000468851, MDP0000233037, MDP0000290979, MDP0000238096, MDP0000312982, MDP0000610303, MDP0000240125, MDP0000233098, MDP0000291588, MDP0000228504, MDP0000126820, MDP0000146130, MDP0000273501, MDP0000210345, MDP0000456855, MDP0000303963, MDP0000547836, MDP0000183089,
MDP0000119750, MDP0000320601, MDP0000130684, MDP0000348299, MDP0000143092, MDP0000143182, MDP0000119988, MDP0000183844, MDP0000305874, MDP0000210353, MDP0000200649, MDP0000270251, MDP0000211988, MDP0000614098, MDP0000241967, MDP0000807011, MDP0000230952, MDP0000225179, MDP0000193151, MDP0000308736, MDP0000846070, MDP0000133239, MDP0000278295, MDP0000252421, MDP0000644249,
MDP0000129498, MDP0000155725, MDP0000261492, MDP0000185364, MDP0000372160, MDP0000693759, MDP0000287176, MDP0000140066, MDP0000165833, MDP0000770211, MDP0000673414, MDP0000368178, MDP0000196258, MDP0000410984, MDP0000229280, MDP0000128295, MDP0000186016, MDP0000278894, MDP0000297061, MDP0000291264, MDP0000169108, MDP0000131481, MDP0000466844, MDP0000639526, MDP0000195382,
MDP0000884552, MDP0000092936, MDP0000196645, MDP0000867146, MDP0000364491, MDP0000131550, MDP0000168812, MDP0000119446, MDP0000259986, MDP0000213846, MDP0000256090, MDP0000241583, MDP0000351024, MDP0000155376, MDP0000157771, MDP0000508254, MDP0000145898, MDP0000184200, MDP0000139560, MDP0000309539, MDP0000131760, MDP0000194880, MDP0000243826, MDP0000322094, MDP0000140430,
MDP0000720785, MDP0000285765, MDP0000226068, MDP0000729076, MDP0000863494, MDP0000679635, MDP0000877580, MDP0000297215, MDP0000144260, MDP0000300246, MDP0000510081, MDP0000305017, MDP0000935789, MDP0000796276, MDP0000871273, MDP0000269990, MDP0000151311, MDP0000534977, MDP0000153354, MDP0000939857, MDP0000199767, MDP0000306733, MDP0000124220, MDP0000838506, MDP0000935950,
MDP0000309239, MDP0000298729, MDP0000139136, MDP0000147834, MDP0000158895, MDP0000200442, MDP0000227588, MDP0000126351, MDP0000139330, MDP0000206172, MDP0000220582, MDP0000349724, MDP0000385305, MDP0000149505, MDP0000720031, MDP0000292987, MDP0000164359, MDP0000282760, MDP0000265793, MDP0000276435, MDP0000179460, MDP0000349581, MDP0000345477, MDP0000176755, MDP0000192825,
MDP0000310811, MDP0000629061, MDP0000196801, MDP0000200614, MDP0000605632, MDP0000880453, MDP0000180391, MDP0000244749, MDP0000884702, MDP0000308403, MDP0000251568, MDP0000170436, MDP0000257808, MDP0000239645, MDP0000313040, MDP0000347722, MDP0000274958, MDP0000932712, MDP0000243257, MDP0000247502, MDP0000139392, MDP0000295739, MDP0000253343, MDP0000135280, MDP0000494947,
MDP0000300315, MDP0000178973, MDP0000319574, MDP0000628931, MDP0000293604, MDP0000190839, MDP0000322620, MDP0000232445, MDP0000283589, MDP0000296708, MDP0000442914, MDP0000270747, MDP0000069858, MDP0000140026, MDP0000295093, MDP0000447651, MDP0000283046, MDP0000571638, MDP0000178038, MDP0000691953, MDP0000264715, MDP0000321147, MDP0000119495, MDP0000370012, MDP0000709523,
MDP0000274441, MDP0000901621, MDP0000890776, MDP0000269846, MDP0000319171, MDP0000868556, MDP0000461154, MDP0000305272, MDP0000529388, MDP0000265989, MDP0000299983, MDP0000338338, MDP0000951898, MDP0000195781, MDP0000136844, MDP0000173537, MDP0000336758, MDP0000128604, MDP0000934608, MDP0000189178, MDP0000236701, MDP0000271818, MDP0000221150, MDP0000226719, MDP0000672088,
MDP0000261515, MDP0000155278, MDP0000852477, MDP0000344050, MDP0000557282, MDP0000275690, MDP0000454719, MDP0000191304, MDP0000192637, MDP0000884408, MDP0000537022, MDP0000234006, MDP0000744693, MDP0000178691, MDP0000846853, MDP0000317421, MDP0000273495, MDP0000137993, MDP0000493703, MDP0000624599, MDP0000180785, MDP0000910106, MDP0000139058, MDP0000267341, MDP0000160790,
MDP0000842146, MDP0000276676, MDP0000231283, MDP0000219451, MDP0000308357, MDP0000165170, MDP0000362033, MDP0000710146, MDP0000273688, MDP0000129445, MDP0000642234, MDP0000318548, MDP0000288921, MDP0000172662, MDP0000473817, MDP0000131759, MDP0000235602, MDP0000311885, MDP0000251966, MDP0000237209, MDP0000184530, MDP0000241771, MDP0000773839, MDP0000132875, MDP0000773481,
MDP0000327504, MDP0000299789, MDP0000124675, MDP0000312112, MDP0000152406, MDP0000147938, MDP0000574987, MDP0000131695, MDP0000120460, MDP0000228329, MDP0000305834, MDP0000254197, MDP0000152668, MDP0000158114, MDP0000726014, MDP0000258542, MDP0000237740, MDP0000284161, MDP0000256673, MDP0000800451, MDP0000206198, MDP0000252619, MDP0000126623, MDP0000178575, MDP0000648250,
MDP0000248140, MDP0000266732, MDP0000294973, MDP0000138163, MDP0000195508, MDP0000271970, MDP0000351889, MDP0000215359, MDP0000154902, MDP0000497168, MDP0000238674, MDP0000227868, MDP0000160504, MDP0000196490, MDP0000144086, MDP0000164574, MDP0000277517, MDP0000874252, MDP0000325409, MDP0000382436, MDP0000320443, MDP0000208469, MDP0000614281, MDP0000354646, MDP0000945338,
MDP0000295195, MDP0000951881, MDP0000276370, MDP0000508810, MDP0000736490, MDP0000328534, MDP0000875479, MDP0000256566, MDP0000545758, MDP0000886612, MDP0000388075, MDP0000691789, MDP0000585303, MDP0000718556, MDP0000326720, MDP0000203294, MDP0000528296, MDP0000231318, MDP0000922141, MDP0000233038, MDP0000517955, MDP0000266556, MDP0000182870, MDP0000160938, MDP0000300808,
MDP0000337079, MDP0000256569, MDP0000835812, MDP0000419552, MDP0000672814, MDP0000277584, MDP0000173577, MDP0000523797, MDP0000313884, MDP0000319573, MDP0000322303, MDP0000173986, MDP0000145005, MDP0000878404, MDP0000471565, MDP0000399807, MDP0000122616, MDP0000913269, MDP0000687172, MDP0000842137, MDP0000152575, MDP0000874166, MDP0000296782, MDP0000177070, MDP0000265468,
MDP0000213477, MDP0000245808, MDP0000301639, MDP0000132608, MDP0000129143, MDP0000226045, MDP0000286329, MDP0000209739, MDP0000139977, MDP0000209844, MDP0000155685, MDP0000150520, MDP0000309999, MDP0000309916, MDP0000226279, MDP0000266286, MDP0000144810, MDP0000260557, MDP0000292892, MDP0000293674, MDP0000355410, MDP0000675875, MDP0000373126, MDP0000438181, MDP0000315936,
MDP0000314620, MDP0000248111, MDP0000306424, MDP0000319708, MDP0000305636, MDP0000604089, MDP0000281685, MDP0000218831, MDP0000262990, MDP0000347147, MDP0000354483, MDP0000319396, MDP0000944290, MDP0000822805, MDP0000224509, MDP0000233021, MDP0000277733, MDP0000159668, MDP0000245569, MDP0000285463, MDP0000268317, MDP0000174114, MDP0000299198, MDP0000320289, MDP0000237173,
MDP0000654068, MDP0000278398, MDP0000305310, MDP0000322533, MDP0000239727, MDP0000234905, MDP0000216481, MDP0000612537, MDP0000229034, MDP0000286700, MDP0000255398, MDP0000232052, MDP0000327019, MDP0000250310, MDP0000149926, MDP0000815292, MDP0000207473, MDP0000186290, MDP0000267462, MDP0000683044, MDP0000308165, MDP0000255821, MDP0000838737, MDP0000386738, MDP0000251070,
MDP0000222717, MDP0000271408, MDP0000880314, MDP0000346901, MDP0000354462, MDP0000187766, MDP0000552454, MDP0000181608, MDP0000318457, MDP0000211959, MDP0000200853, MDP0000265810, MDP0000175107, MDP0000497543, MDP0000224177, MDP0000195147, MDP0000314690, MDP0000136902, MDP0000873893, MDP0000200335, MDP0000145045, MDP0000225698, MDP0000515760, MDP0000358604, MDP0000382134,
MDP0000313787, MDP0000782656, MDP0000154982, MDP0000143330, MDP0000227346, MDP0000265007, MDP0000152047, MDP0000413940, MDP0000522745, MDP0000302779, MDP0000211153, MDP0000289757, MDP0000932888, MDP0000608906, MDP0000233785, MDP0000144712, MDP0000262757, MDP0000462880, MDP0000183092, MDP0000756176, MDP0000389969, MDP0000279048, MDP0000436752, MDP0000147255, MDP0000251648,
MDP0000193244, MDP0000194742, MDP0000198154, MDP0000162834, MDP0000343018, MDP0000577694, MDP0000230300, MDP0000127834, MDP0000241271, MDP0000026514, MDP0000791392, MDP0000501162, MDP0000274304, MDP0000591990, MDP0000259205, MDP0000462818, MDP0000288728, MDP0000323306, MDP0000317051, MDP0000319124, MDP0000253080, MDP0000493213, MDP0000214081, MDP0000264934, MDP0000268928,
MDP0000394158, MDP0000903256, MDP0000364750, MDP0000130989, MDP0000523534, MDP0000627387, MDP0000137858, MDP0000334586, MDP0000159170, MDP0000128697, MDP0000417799, MDP0000286786, MDP0000312928, MDP0000254388, MDP0000309377, MDP0000480140, MDP0000143680, MDP0000278359, MDP0000216053, MDP0000683606, MDP0000119014, MDP0000189292, MDP0000783676, MDP0000313133, MDP0000184738,
MDP0000282600, MDP0000177294, MDP0000132990, MDP0000162563, MDP0000257522, MDP0000274955, MDP0000150409, MDP0000147448, MDP0000341930, MDP0000157401, MDP0000581920, MDP0000792664, MDP0000176889, MDP0000182742, MDP0000353911, MDP0000705733, MDP0000225392, MDP0000317885, MDP0000872914, MDP0000514717, MDP0000620422, MDP0000306090, MDP0000315935, MDP0000253332, MDP0000766771,
MDP0000215771, MDP0000745322, MDP0000173124, MDP0000299313, MDP0000151748, MDP0000229027, MDP0000158077, MDP0000870406, MDP0000292855, MDP0000208975, MDP0000904235, MDP0000847523, MDP0000334585, MDP0000201174, MDP0000248778, MDP0000410777, MDP0000173414, MDP0000164358, MDP0000285617, MDP0000206820, MDP0000179306, MDP0000343520, MDP0000649644, MDP0000307857, MDP0000252034,
MDP0000454936, MDP0000844237, MDP0000926540, MDP0000132805, MDP0000824381, MDP0000229219, MDP0000203999, MDP0000294867, MDP0000291544, MDP0000298122, MDP0000346089, MDP0000242185, MDP0000203904, MDP0000389544, MDP0000946614, MDP0000216978, MDP0000258504, MDP0000582958, MDP0000135365, MDP0000340653, MDP0000276121, MDP0000229015, MDP0000175186, MDP0000170583, MDP0000131012,
MDP0000498229, MDP0000446222, MDP0000134469, MDP0000287703, MDP0000155265, MDP0000277858, MDP0000900422, MDP0000191839, MDP0000131531, MDP0000206080, MDP0000227888, MDP0000125237, MDP0000288203, MDP0000803520, MDP0000636876, MDP0000134163, MDP0000525626, MDP0000182445, MDP0000695714, MDP0000225067, MDP0000172376, MDP0000638650, MDP0000231712, MDP0000940068, MDP0000487797,
MDP0000471541, MDP0000362294, MDP0000296213, MDP0000558661, MDP0000241704, MDP0000294740, MDP0000158932, MDP0000498703, MDP0000278395, MDP0000120802, MDP0000189331, MDP0000233546, MDP0000255796, MDP0000854534, MDP0000700015, MDP0000140721, MDP0000216167, MDP0000175988, MDP0000550122, MDP0000277869, MDP0000397164, MDP0000237989, MDP0000207750, MDP0000314806, MDP0000327043,
MDP0000147846, MDP0000684823, MDP0000908647, MDP0000276417, MDP0000174621, MDP0000834854, MDP0000228733, MDP0000062066, MDP0000315795, MDP0000266160, MDP0000180408, MDP0000270677, MDP0000214747, MDP0000231813, MDP0000277711, MDP0000210528, MDP0000837139, MDP0000160436, MDP0000860310, MDP0000693678, MDP0000532342, MDP0000242099, MDP0000747420, MDP0000770156, MDP0000181669,
MDP0000196545, MDP0000203381, MDP0000438728, MDP0000161173, MDP0000235270, MDP0000159000, MDP0000242830, MDP0000659511, MDP0000185766, MDP0000119035, MDP0000323263, MDP0000755413, MDP0000443115, MDP0000149352, MDP0000353630, MDP0000329552, MDP0000229222, MDP0000319184, MDP0000553908, MDP0000183334, MDP0000817439, MDP0000939414, MDP0000298286, MDP0000168547, MDP0000623494,
MDP0000206737, MDP0000300046, MDP0000217786, MDP0000282546, MDP0000135530, MDP0000380205, MDP0000202656, MDP0000120526, MDP0000185405, MDP0000344936, MDP0000429215, MDP0000134936, MDP0000256507, MDP0000197472, MDP0000560181, MDP0000144313, MDP0000200864, MDP0000202292, MDP0000716032, MDP0000191798, MDP0000460066, MDP0000128175, MDP0000138502, MDP0000337971, MDP0000797782,
MDP0000319456, MDP0000255530, MDP0000329597, MDP0000288378, MDP0000851135, MDP0000256492, MDP0000250223, MDP0000912917, MDP0000175071, MDP0000742177, MDP0000319095, MDP0000240626, MDP0000206769, MDP0000184285, MDP0000303289, MDP0000243164, MDP0000332074, MDP0000557646, MDP0000196554, MDP0000807341, MDP0000134389, MDP0000871825, MDP0000144832, MDP0000211904, MDP0000651685,
MDP0000130255, MDP0000171283, MDP0000224830, MDP0000723492, MDP0000188518, MDP0000824124, MDP0000165830, MDP0000254462, MDP0000140225, MDP0000325406, MDP0000684831, MDP0000188700, MDP0000218292, MDP0000162707, MDP0000308625, MDP0000202103, MDP0000687646, MDP0000161810, MDP0000318625, MDP0000255931, MDP0000319367, MDP0000215758, MDP0000760802, MDP0000464633, MDP0000241773,
MDP0000259232, MDP0000586842, MDP0000288251, MDP0000291802, MDP0000675052, MDP0000271048, MDP0000150270, MDP0000120180, MDP0000134397, MDP0000926385, MDP0000250157, MDP0000260393, MDP0000878831, MDP0000147194, MDP0000267894, MDP0000346884, MDP0000504505, MDP0000733716, MDP0000179026, MDP0000206373, MDP0000728989, MDP0000526829, MDP0000155349, MDP0000902781, MDP0000214283,
MDP0000309902, MDP0000256730, MDP0000261627, MDP0000218520, MDP0000221256, MDP0000418298, MDP0000245421, MDP0000548204, MDP0000215506, MDP0000127549, MDP0000588855, MDP0000924875, MDP0000342041, MDP0000517004, MDP0000706980, MDP0000324966, MDP0000188546, MDP0000606400, MDP0000126770, MDP0000153665, MDP0000910069, MDP0000154206, MDP0000276763, MDP0000140519, MDP0000781028,
MDP0000706981, MDP0000309136, MDP0000472974, MDP0000835941, MDP0000255503, MDP0000274989, MDP0000203358, MDP0000208621, MDP0000257326, MDP0000145825, MDP0000143134, MDP0000389630, MDP0000470500, MDP0000356392, MDP0000648216, MDP0000153230, MDP0000181535, MDP0000268523, MDP0000203957, MDP0000832077, MDP0000319833, MDP0000833391, MDP0000131637, MDP0000273159, MDP0000489011,
MDP0000405668, MDP0000171834, MDP0000572675, MDP0000306626, MDP0000241469, MDP0000149088, MDP0000588193, MDP0000312578, MDP0000221134, MDP0000080874, MDP0000245554, MDP0000128263, MDP0000283491, MDP0000122917, MDP0000128058, MDP0000246085, MDP0000587310, MDP0000307776, MDP0000729564, MDP0000051852, MDP0000537302, MDP0000167951, MDP0000145790, MDP0000796252, MDP0000410378,
MDP0000155250, MDP0000511886, MDP0000155389, MDP0000375210, MDP0000531044, MDP0000127521, MDP0000361644, MDP0000275117, MDP0000919694, MDP0000216857, MDP0000593675, MDP0000131873, MDP0000309643, MDP0000534726, MDP0000682317, MDP0000212313, MDP0000127085, MDP0000172478, MDP0000214515, MDP0000127093, MDP0000425449, MDP0000348552, MDP0000767733, MDP0000527995, MDP0000137733,
MDP0000552995, MDP0000648621, MDP0000359410, MDP0000289204, MDP0000141727, MDP0000399016, MDP0000853165, MDP0000154578, MDP0000318499, MDP0000235333, MDP0000709748, MDP0000200847, MDP0000666415, MDP0000317572, MDP0000239824, MDP0000253127, MDP0000281628, MDP0000134746, MDP0000577872, MDP0000936042, MDP0000296604, MDP0000171364, MDP0000700189, MDP0000166886, MDP0000201002,
MDP0000164756, MDP0000149372, MDP0000277383, MDP0000431925, MDP0000248928, MDP0000860505, MDP0000119523, MDP0000656929, MDP0000173837, MDP0000534723, MDP0000251253, MDP0000244595, MDP0000627820, MDP0000289955, MDP0000280749, MDP0000212310, MDP0000225397, MDP0000311517, MDP0000177179, MDP0000305711, MDP0000320675, MDP0000318790, MDP0000284215, MDP0000416731, MDP0000275411,
MDP0000340236, MDP0000720065, MDP0000402214, MDP0000318347, MDP0000228898, MDP0000274797, MDP0000049282, MDP0000294630, MDP0000476273, MDP0000143048, MDP0000134667, MDP0000249996, MDP0000671190, MDP0000303579, MDP0000264889, MDP0000952079, MDP0000603877, MDP0000143600, MDP0000179859, MDP0000739019, MDP0000159814, MDP0000675452, MDP0000159044, MDP0000174843, MDP0000277370,
MDP0000563165, MDP0000222291, MDP0000804620, MDP0000215219, MDP0000893931, MDP0000299181, MDP0000931116, MDP0000193311, MDP0000746897, MDP0000796594, MDP0000121185, MDP0000244163, MDP0000313956, MDP0000357832, MDP0000752881, MDP0000312449, MDP0000044410, MDP0000239549, MDP0000270731, MDP0000207160, MDP0000897836, MDP0000156937, MDP0000884186, MDP0000128174, MDP0000296357,
MDP0000214838, MDP0000749719, MDP0000282616, MDP0000274063, MDP0000138594, MDP0000126616, MDP0000652676, MDP0000124829, MDP0000228849, MDP0000318994, MDP0000805271, MDP0000258524, MDP0000176743, MDP0000129763, MDP0000321320, MDP0000207964, MDP0000306169, MDP0000256650, MDP0000293231, MDP0000232758, MDP0000155303, MDP0000804580, MDP0000187382, MDP0000868587, MDP0000230668,
MDP0000786650, MDP0000131723, MDP0000173546, MDP0000685835, MDP0000208065, MDP0000208656, MDP0000317078, MDP0000453207, MDP0000255348, MDP0000331388, MDP0000294430, MDP0000823167, MDP0000280505, MDP0000233346, MDP0000125296, MDP0000427621, MDP0000909614, MDP0000232797, MDP0000881275, MDP0000185238, MDP0000294615, MDP0000868044, MDP0000350011, MDP0000174804, MDP0000923670,
MDP0000543830, MDP0000266267, MDP0000182082, MDP0000359528, MDP0000133698, MDP0000323049, MDP0000295794, MDP0000165990, MDP0000417632, MDP0000274062, MDP0000357399, MDP0000727725, MDP0000138612, MDP0000304795, MDP0000271968, MDP0000198048, MDP0000339689, MDP0000303666, MDP0000207522, MDP0000216289, MDP0000251343, MDP0000889987, MDP0000038100, MDP0000613105, MDP0000391295,
MDP0000148399, MDP0000404648, MDP0000675622, MDP0000180877, MDP0000040248, MDP0000655644, MDP0000542368, MDP0000223137, MDP0000638242, MDP0000791569, MDP0000576390, MDP0000646811, MDP0000153023, MDP0000814347, MDP0000150959, MDP0000221871, MDP0000152684, MDP0000314797, MDP0000187957, MDP0000151596, MDP0000167646, MDP0000259520, MDP0000267692, MDP0000273961, MDP0000878773,
MDP0000310249, MDP0000124390, MDP0000303124, MDP0000215386, MDP0000246535, MDP0000666670, MDP0000656152, MDP0000260010, MDP0000601491, MDP0000293472, MDP0000815644, MDP0000275050, MDP0000164250, MDP0000174526, MDP0000255817, MDP0000319909, MDP0000252036, MDP0000772001, MDP0000792416, MDP0000187917, MDP0000756709, MDP0000148024, MDP0000746889, MDP0000246178, MDP0000214930,
MDP0000363904, MDP0000178537, MDP0000319107, MDP0000193128, MDP0000173439, MDP0000225652, MDP0000668966, MDP0000203756, MDP0000230994, MDP0000340600, MDP0000142446, MDP0000300751, MDP0000229093, MDP0000341560, MDP0000474724, MDP0000196325, MDP0000212368, MDP0000800924, MDP0000288425, MDP0000192895, MDP0000307288, MDP0000570037, MDP0000235280, MDP0000296110, MDP0000212563,
MDP0000589487, MDP0000142079, MDP0000896590, MDP0000205695, MDP0000547069, MDP0000146598, MDP0000314214, MDP0000209947, MDP0000284257, MDP0000342064, MDP0000231646, MDP0000208198, MDP0000271086, MDP0000147719, MDP0000191488, MDP0000127993, MDP0000549006, MDP0000747303, MDP0000128265, MDP0000265760, MDP0000177988, MDP0000166584, MDP0000274988, MDP0000326359, MDP0000199004,
MDP0000193157, MDP0000683905, MDP0000320196, MDP0000124420, MDP0000142765, MDP0000299555, MDP0000156569, MDP0000248673, MDP0000261517, MDP0000310423, MDP0000860563, MDP0000122923, MDP0000884055, MDP0000279233, MDP0000250866, MDP0000404660, MDP0000310405, MDP0000254668, MDP0000323050, MDP0000165983, MDP0000867275, MDP0000484847, MDP0000224639, MDP0000219552, MDP0000317502,
MDP0000318887, MDP0000839035, MDP0000215181, MDP0000453068, MDP0000829768, MDP0000271241, MDP0000321365, MDP0000455019, MDP0000527962, MDP0000463758, MDP0000715754, MDP0000346386, MDP0000231635, MDP0000160780, MDP0000320696, MDP0000426372, MDP0000319225, MDP0000221376, MDP0000800539, MDP0000328793, MDP0000352826, MDP0000149527, MDP0000182673, MDP0000682401, MDP0000525529,
MDP0000572319, MDP0000256496, MDP0000134271, MDP0000190276, MDP0000193216, MDP0000245047, MDP0000121840, MDP0000208228, MDP0000208684, MDP0000236542, MDP0000653365, MDP0000936269, MDP0000596217, MDP0000557377, MDP0000176260, MDP0000295518, MDP0000480014, MDP0000220943, MDP0000280298, MDP0000191034, MDP0000626382, MDP0000142288, MDP0000473718, MDP0000169216, MDP0000236352,
MDP0000209261, MDP0000330776, MDP0000356560, MDP0000311190, MDP0000679622, MDP0000164582, MDP0000216225, MDP0000165120, MDP0000130060, MDP0000469627, MDP0000332383, MDP0000659071, MDP0000291591, MDP0000339274, MDP0000229468, MDP0000926322, MDP0000441764, MDP0000218959, MDP0000157957, MDP0000677326, MDP0000791274, MDP0000908448, MDP0000816562, MDP0000868486, MDP0000240062,
MDP0000209598, MDP0000351976, MDP0000395148, MDP0000241545, MDP0000711123, MDP0000239551, MDP0000312032, MDP0000311297, MDP0000224484, MDP0000915947, MDP0000470358, MDP0000391811, MDP0000155390, MDP0000269652, MDP0000209022, MDP0000351322, MDP0000121948, MDP0000222241, MDP0000203359, MDP0000119475, MDP0000746166, MDP0000160706, MDP0000318567, MDP0000218746, MDP0000924974,
MDP0000265796, MDP0000780769, MDP0000588409, MDP0000239133, MDP0000392495, MDP0000255481, MDP0000772855, MDP0000631197, MDP0000768327, MDP0000258428, MDP0000278575, MDP0000124500, MDP0000261638, MDP0000127923, MDP0000290090, MDP0000194110, MDP0000137117, MDP0000668124, MDP0000267893, MDP0000415910, MDP0000183484, MDP0000175772, MDP0000521416, MDP0000945712, MDP0000511061,
MDP0000367638, MDP0000346260, MDP0000305371, MDP0000758996, MDP0000256886, MDP0000168650, MDP0000235119, MDP0000533609, MDP0000530609, MDP0000791364, MDP0000699270, MDP0000214512, MDP0000130296, MDP0000306800, MDP0000716081, MDP0000220715, MDP0000278555, MDP0000272295, MDP0000258904, MDP0000314127, MDP0000740144, MDP0000133307, MDP0000871011, MDP0000300116, MDP0000717027,
MDP0000282332, MDP0000459917, MDP0000139075, MDP0000431281, MDP0000147939, MDP0000178757, MDP0000590023, MDP0000319818, MDP0000679173, MDP0000895663, MDP0000930224, MDP0000607364, MDP0000783818, MDP0000522208, MDP0000264827, MDP0000230407, MDP0000240415, MDP0000291734, MDP0000205113, MDP0000219283, MDP0000224779, MDP0000296095, MDP0000315114, MDP0000387702, MDP0000134505,
MDP0000188959, MDP0000482694, MDP0000359713, MDP0000275460, MDP0000258080, MDP0000175120, MDP0000722508, MDP0000319015, MDP0000190115, MDP0000150033, MDP0000324718, MDP0000301451, MDP0000259388, MDP0000284454, MDP0000148136, MDP0000156131, MDP0000290494, MDP0000156188, MDP0000247780, MDP0000322073, MDP0000167866, MDP0000233803, MDP0000370612, MDP0000294531, MDP0000720268,
MDP0000920410, MDP0000178079, MDP0000151190, MDP0000668869, MDP0000128116, MDP0000130136, MDP0000192819, MDP0000274900, MDP0000193574, MDP0000202766, MDP0000330474, MDP0000427251, MDP0000301808, MDP0000138695, MDP0000386705, MDP0000166861, MDP0000229348, MDP0000282390, MDP0000134775, MDP0000322755, MDP0000178415, MDP0000330164, MDP0000628982, MDP0000282593, MDP0000132926,
MDP0000318254, MDP0000234032, MDP0000305732, MDP0000272728, MDP0000130179, MDP0000690396, MDP0000314078, MDP0000344473, MDP0000309881, MDP0000692293, MDP0000871591, MDP0000195974, MDP0000208874, MDP0000149078, MDP0000622972, MDP0000695359, MDP0000312058, MDP0000334191, MDP0000203763, MDP0000226034, MDP0000147419, MDP0000912164, MDP0000279583, MDP0000122376, MDP0000158995,
MDP0000743449, MDP0000697638, MDP0000305219, MDP0000434336, MDP0000222511, MDP0000302260, MDP0000741181, MDP0000221957, MDP0000130534, MDP0000940768, MDP0000278459, MDP0000532631, MDP0000260531, MDP0000138115, MDP0000784851, MDP0000298689, MDP0000683891, MDP0000256277, MDP0000242154, MDP0000270184, MDP0000132671, MDP0000847124, MDP0000895624, MDP0000293002, MDP0000166979,
MDP0000311359, MDP0000296931, MDP0000463780, MDP0000232876, MDP0000172688, MDP0000127150, MDP0000508991, MDP0000136624, MDP0000704175, MDP0000207681, MDP0000275922, MDP0000179765, MDP0000268208, MDP0000225975, MDP0000365732, MDP0000460020, MDP0000451740, MDP0000882127, MDP0000474628, MDP0000189624, MDP0000273175, MDP0000266699, MDP0000160246, MDP0000376195, MDP0000193495,
MDP0000186977, MDP0000214818, MDP0000343645, MDP0000193481, MDP0000620480, MDP0000887330, MDP0000210840, MDP0000266314, MDP0000785544, MDP0000692956, MDP0000906471, MDP0000206676, MDP0000314020, MDP0000178426, MDP0000466825, MDP0000286439, MDP0000191206, MDP0000319733, MDP0000656961, MDP0000324057, MDP0000130385, MDP0000279102, MDP0000167621, MDP0000119414, MDP0000169747,
MDP0000241380, MDP0000310981, MDP0000680017, MDP0000544166, MDP0000195032, MDP0000232800, MDP0000175995, MDP0000943081, MDP0000244469, MDP0000162939, MDP0000917758, MDP0000256624, MDP0000645828, MDP0000794202, MDP0000141448, MDP0000130370, MDP0000186156, MDP0000433548, MDP0000200567, MDP0000316685, MDP0000296576, MDP0000152120, MDP0000359079, MDP0000313575, MDP0000424398,
MDP0000359904, MDP0000280227, MDP0000256604, MDP0000287424, MDP0000276096, MDP0000758646, MDP0000213014, MDP0000142488, MDP0000201472, MDP0000499187, MDP0000298598, MDP0000136086, MDP0000225878, MDP0000407711, MDP0000166636, MDP0000308194, MDP0000326249, MDP0000322119, MDP0000182143, MDP0000268169, MDP0000222170, MDP0000205662, MDP0000189664, MDP0000388769, MDP0000034798,
MDP0000395652, MDP0000472943, MDP0000248766, MDP0000352666, MDP0000275723, MDP0000296346, MDP0000717056, MDP0000302995, MDP0000273727, MDP0000190489, MDP0000187088, MDP0000133765, MDP0000263615, MDP0000124196, MDP0000142734, MDP0000606869, MDP0000125133, MDP0000175377, MDP0000560841, MDP0000348754, MDP0000890849, MDP0000206834, MDP0000807487, MDP0000260339, MDP0000189482,
MDP0000917175, MDP0000177218, MDP0000157060, MDP0000134273, MDP0000333903, MDP0000195679, MDP0000177342, MDP0000334305, MDP0000155374, MDP0000312979, MDP0000270027, MDP0000290635, MDP0000222450, MDP0000886675, MDP0000245567, MDP0000212424, MDP0000293395, MDP0000811127, MDP0000192003, MDP0000191541, MDP0000300795, MDP0000575835, MDP0000274477, MDP0000911918, MDP0000125435,
MDP0000279052, MDP0000676216, MDP0000497279, MDP0000550058, MDP0000156362, MDP0000210199, MDP0000292667, MDP0000136654, MDP0000271598, MDP0000276703, MDP0000165031, MDP0000218957, MDP0000197306, MDP0000212948, MDP0000321913, MDP0000457996, MDP0000193678, MDP0000206144, MDP0000154467, MDP0000566057, MDP0000607972, MDP0000145183, MDP0000308297, MDP0000188627, MDP0000151273,
MDP0000353445, MDP0000311232, MDP0000909996, MDP0000130970, MDP0000291733, MDP0000264528, MDP0000185838, MDP0000232150, MDP0000790356, MDP0000299040, MDP0000156227, MDP0000251855, MDP0000314884, MDP0000436155, MDP0000509190, MDP0000395089, MDP0000400744, MDP0000367740, MDP0000261749, MDP0000309741, MDP0000310945, MDP0000186860, MDP0000146618, MDP0000225475, MDP0000133037,
MDP0000168308, MDP0000240948, MDP0000668828, MDP0000220526, MDP0000334311, MDP0000909732, MDP0000264884, MDP0000173931, MDP0000314094, MDP0000428224, MDP0000289294, MDP0000902209, MDP0000134558, MDP0000120649, MDP0000305856, MDP0000353707, MDP0000246502, MDP0000158229, MDP0000342950, MDP0000135711, MDP0000199738, MDP0000276319, MDP0000545221, MDP0000754445, MDP0000269150,
MDP0000285642, MDP0000443139, MDP0000305563, MDP0000361657, MDP0000205305, MDP0000296057, MDP0000181826, MDP0000182478, MDP0000221964, MDP0000125906, MDP0000725386, MDP0000255807, MDP0000187318, MDP0000617356, MDP0000160807, MDP0000188628, MDP0000813805, MDP0000249558, MDP0000353958, MDP0000299256, MDP0000290476, MDP0000272085, MDP0000256068, MDP0000125950, MDP0000216815,
MDP0000320351, MDP0000206669, MDP0000125524, MDP0000224162, MDP0000293582, MDP0000314984, MDP0000832263, MDP0000258752, MDP0000553864, MDP0000268250, MDP0000250876, MDP0000352702, MDP0000266515, MDP0000323611, MDP0000498653, MDP0000314478, MDP0000191009, MDP0000387632, MDP0000148746, MDP0000925092, MDP0000287328, MDP0000359974, MDP0000172837, MDP0000190783, MDP0000191460,
MDP0000153663
